Terpenoid backbone biosynthesis - Tsukamurella sp. PLM1
KEGG pathway tsd00900
Organism: Tsukamurella sp. PLM1 (Prokaryotes > Bacteria > Actinomycetota > Tsukamurella)
Genes are placed on KEGG's reference pathway by orthology. The organism may not use every step.
Class: Metabolism > Metabolism of terpenoids and polyketides

[C5 isoprenoid biosynthesis, non-mevalonate pathway (module M00096, partly present)]
1. D-Glyceraldehyde 3-phosphate + Pyruvate <=> 1-Deoxy-D-xylulose 5-phosphate. Pyruvate + D-Glyceraldehyde 3-phosphate <=> 1-Deoxy-D-xylulose 5-phosphate + CO2 (R05636, EC 2.2.1.7). Catalysed by 1-deoxy-D-xylulose-5-phosphate synthase: MTP03_20860.
2. 1-Deoxy-D-xylulose 5-phosphate => 2-C-Methyl-D-erythritol 4-phosphate. 2-C-Methyl-D-erythritol 4-phosphate + NADP+ <=> 1-Deoxy-D-xylulose 5-phosphate + NADPH + H+ (R05688, EC 1.1.1.267). Catalysed by 1-deoxy-D-xylulose-5-phosphate reductoisomerase: dxr (MTP03_18390).
3. 2-C-Methyl-D-erythritol 4-phosphate => 4-(Cytidine 5'-diphospho)-2-C-methyl-D-erythritol. 2-C-Methyl-D-erythritol 4-phosphate + CTP <=> 4-(Cytidine 5'-diphospho)-2-C-methyl-D-erythritol + Diphosphate (R05633, EC 2.7.7.60). Catalysed by 2-C-methyl-D-erythritol 4-phosphate cytidylyltransferase: ispD (MTP03_05050).
4. 4-(Cytidine 5'-diphospho)-2-C-methyl-D-erythritol => 2-Phospho-4-(cytidine 5'-diphospho)-2-C-methyl-D-erythritol. 4-(Cytidine 5'-diphospho)-2-C-methyl-D-erythritol + ATP <=> 2-Phospho-4-(cytidine 5'-diphospho)-2-C-methyl-D-erythritol + ADP (R05634, EC 2.7.1.148). Catalysed by 4-diphosphocytidyl-2-C-methyl-D-erythritol kinase: MTP03_09560.
5. 2-Phospho-4-(cytidine 5'-diphospho)-2-C-methyl-D-erythritol => 2-C-Methyl-D-erythritol 2,4-cyclodiphosphate. 2-Phospho-4-(cytidine 5'-diphospho)-2-C-methyl-D-erythritol <=> 2-C-Methyl-D-erythritol 2,4-cyclodiphosphate + CMP (R05637, EC 4.6.1.12). Catalysed by 2-C-methyl-D-erythritol 2,4-cyclodiphosphate synthase: ispF (MTP03_05060).
6. 2-C-Methyl-D-erythritol 2,4-cyclodiphosphate => 1-Hydroxy-2-methyl-2-butenyl 4-diphosphate. Reaction R08689 or R10859. No gene is listed for this step.
7. 1-Hydroxy-2-methyl-2-butenyl 4-diphosphate => Isopentenyl diphosphate. 1-Hydroxy-2-methyl-2-butenyl 4-diphosphate + 2 Reduced ferredoxin + 2 H+ <=> Isopentenyl diphosphate + 2 Oxidized ferredoxin + H2O (R05884, EC 1.17.7.4). Catalysed by 4-hydroxy-3-methylbut-2-en-1-yl diphosphate reductase: ispH (MTP03_11010).
8. Isopentenyl diphosphate <=> Dimethylallyl diphosphate. Reaction R01123. No gene is listed for this step.

[C10-C20 isoprenoid biosynthesis, bacteria (module M00364, partly present)]
1. Dimethylallyl diphosphate + Isopentenyl diphosphate => Geranyl diphosphate. Dimethylallyl diphosphate + Isopentenyl diphosphate <=> Diphosphate + Geranyl diphosphate (R01658, EC 2.5.1.1). Catalysed by geranylgeranyl diphosphate synthase, type I: MTP03_30050.
2. Geranyl diphosphate + Isopentenyl diphosphate => trans,trans-Farnesyl diphosphate. Geranyl diphosphate + Isopentenyl diphosphate <=> Diphosphate + trans,trans-Farnesyl diphosphate (R02003, EC 2.5.1.10). Catalysed by geranylgeranyl diphosphate synthase, type I: MTP03_30050.
3. trans,trans-Farnesyl diphosphate + Isopentenyl diphosphate => Geranylgeranyl diphosphate. trans,trans-Farnesyl diphosphate + Isopentenyl diphosphate <=> Diphosphate + Geranylgeranyl diphosphate (R02061, EC 2.5.1.29). Catalysed by geranylgeranyl diphosphate synthase, type I: MTP03_30050.

[Further reactions]
* Acetyl-CoA <=> Acetoacetyl-CoA. 2 Acetyl-CoA <=> CoA + Acetoacetyl-CoA (R00238, EC 2.3.1.16, 2.3.1.9). Catalysed by acetyl-CoA C-acetyltransferase: MTP03_43030, atoB_2 (MTP03_43060), atoB_3 (MTP03_43140), atoB_4 (MTP03_47330), MTP03_02380, MTP03_03200, MTP03_06970, MTP03_13250, MTP03_14650, atoB_1 (MTP03_20480).
* Geranyl diphosphate + Isopentenyl diphosphate => 2-cis,6-trans-Farnesyl diphosphate. Geranyl diphosphate + Isopentenyl diphosphate <=> 2-cis,6-trans-Farnesyl diphosphate + Diphosphate (R08528, EC 2.5.1.68). Catalysed by short-chain Z-isoprenyl diphosphate synthase: MTP03_10810.
* 1-Hydroxy-2-methyl-2-butenyl 4-diphosphate => Dimethylallyl diphosphate. Dimethylallyl diphosphate + 2 Oxidized ferredoxin + H2O <=> 1-Hydroxy-2-methyl-2-butenyl 4-diphosphate + 2 Reduced ferredoxin + 2 H+ (R08210, EC 1.17.7.4). Catalysed by 4-hydroxy-3-methylbut-2-en-1-yl diphosphate reductase: ispH.
